Nucleotide Metabolism in Tumebacillus flagellatus GST4
Subsystem of EMBL GEMs Tumebacillus flagellatus GST4, a genome-scale metabolic model of Tumebacillus flagellatus GST4. It holds 3 reactions and 3 genes.
The model file names no subsystems; reactions are grouped by the subsystem or pathway that their identifiers have in BiGG, VMH, KEGG or MetaCyc, so a group may be only a fragment of its pathway.

reaction | equation | compartment | EC | gene rule | PMID
Adenylate kinase (Inorganic triphosphate) | AMP + Inorganic triphosphate <-> ADP + Diphosphate | cytosol | 2.7.4.3 | WP_038092320.1 | -
CMP deaminase | CMP + H+ + H2O -> Ammonium + UMP | cytosol | 3.5.4.12 | WP_038087628.1 | -
CTP synthase  NH3 | ATP + Ammonium + UTP -> ADP + CTP + 2 H+ + Phosphate | cytosol | 6.3.4.2 | WP_038088227.1 | -

Genes: WP_038092320.1, WP_038087628.1, WP_038088227.1